Regulon: F511_38864 targets
Species: Dorcoceras hygrometricum
Database: PlantRegMap
Method: promoter scan with the factor's binding motif, no further support

Genes with the motif in their promoter (625):
F511_25729, F511_24954, F511_07579, F511_16340, F511_13733, F511_28892, F511_45974, F511_24000, F511_22328, F511_35690, F511_39640, F511_31969, F511_16065, F511_35453, F511_32144, F511_04448, F511_36047, F511_05019, F511_01086, F511_02585, F511_34617, F511_10274, F511_10318, F511_01174, F511_12886,
F511_33602, F511_35786, F511_03573, F511_07975, F511_21487, F511_05249, F511_03121, F511_04731, F511_36430, F511_45622, F511_17697, F511_02332, F511_03029, F511_08587, F511_33164, F511_03355, F511_31391, F511_37516, F511_28417, F511_17123, F511_06860, F511_09871, F511_24444, F511_21795, F511_11188,
F511_40744, F511_22808, F511_13056, F511_19552, F511_19779, F511_05601, F511_14817, F511_33416, F511_25912, F511_04256, F511_02224, F511_27826, F511_28761, F511_08284, F511_26364, F511_18823, F511_26587, F511_32548, F511_06661, F511_34934, F511_38278, F511_01860, F511_04940, F511_36611, F511_02752,
F511_43705, F511_35560, F511_44051, F511_12800, F511_10197, F511_04475, F511_02491, F511_17138, F511_17119, F511_02490, F511_17855, F511_36497, F511_33497, F511_29461, F511_00452, F511_05238, F511_36695, F511_23706, F511_19237, F511_38879, F511_17459, F511_34083, F511_15421, F511_30634, F511_03878,
F511_08890, F511_33679, F511_42129, F511_21095, F511_06197, F511_04632, F511_03277, F511_04170, F511_34978, F511_02335, F511_41529, F511_11556, F511_32410, F511_34474, F511_24867, F511_45571, F511_24697, F511_01660, F511_02225, F511_01021, F511_12075, F511_00614, F511_43822, F511_41315, F511_00432,
F511_34081, F511_31378, F511_07962, F511_32209, F511_26912, F511_12190, F511_12367, F511_06111, F511_01608, F511_39323, F511_00649, F511_03113, F511_30215, F511_39147, F511_22242, F511_25795, F511_36092, F511_17743, F511_21936, F511_20954, F511_36244, F511_35055, F511_32063, F511_16555, F511_21794,
F511_20794, F511_14104, F511_42392, F511_23280, F511_45810, F511_34515, F511_31710, F511_38167, F511_44410, F511_33172, F511_43741, F511_39386, F511_05138, F511_32199, F511_05351, F511_18929, F511_13176, F511_05346, F511_00976, F511_11542, F511_17593, F511_11237, F511_39795, F511_40383, F511_01455,
F511_22402, F511_05018, F511_30818, F511_44580, F511_36443, F511_27586, F511_01444, F511_09439, F511_37015, F511_12680, F511_18348, F511_12160, F511_41384, F511_06709, F511_14666, F511_23301, F511_07367, F511_23542, F511_36637, F511_37099, F511_19814, F511_42227, F511_29169, F511_42894, F511_36928,
F511_16502, F511_35266, F511_15637, F511_15648, F511_18253, F511_06341, F511_00089, F511_10258, F511_13486, F511_00389, F511_38130, F511_17216, F511_30313, F511_05802, F511_05869, F511_24961, F511_18275, F511_43987, F511_36662, F511_06162, F511_11776, F511_44569, F511_28648, F511_30715, F511_18155,
F511_01991, F511_14035, F511_06428, F511_28935, F511_27581, F511_03704, F511_27189, F511_28203, F511_13037, F511_38750, F511_38036, F511_22442, F511_37732, F511_30857, F511_33628, F511_30660, F511_11151, F511_09770, F511_27325, F511_10535, F511_10746, F511_40473, F511_26189, F511_28152, F511_15644,
F511_23437, F511_18572, F511_18172, F511_09777, F511_11973, F511_26868, F511_00808, F511_34727, F511_01696, F511_29253, F511_21435, F511_28862, F511_32066, F511_22456, F511_00738, F511_20890, F511_15161, F511_26066, F511_39412, F511_17393, F511_01853, F511_02222, F511_39902, F511_11949, F511_25166,
F511_06838, F511_04996, F511_01875, F511_23743, F511_43021, F511_13905, F511_38512, F511_05579, F511_08851, F511_39206, F511_42326, F511_02451, F511_35234, F511_14769, F511_33310, F511_03333, F511_20409, F511_32964, F511_37018, F511_03271, F511_05281, F511_29451, F511_06887, F511_03052, F511_22498,
F511_26646, F511_05737, F511_02525, F511_39916, F511_15267, F511_36164, F511_02066, F511_20536, F511_28890, F511_45932, F511_00163, F511_30544, F511_20496, F511_40815, F511_32961, F511_06351, F511_03019, F511_37731, F511_16792, F511_09104, F511_28508, F511_20339, F511_33478, F511_25722, F511_05628,
F511_33109, F511_08392, F511_13342, F511_03708, F511_00818, F511_14560, F511_36654, F511_03927, F511_01220, F511_11195, F511_05976, F511_04095, F511_26423, F511_03740, F511_24511, F511_22256, F511_10475, F511_13119, F511_27762, F511_07974, F511_22203, F511_22689, F511_21516, F511_13577, F511_08170,
F511_12795, F511_00058, F511_29271, F511_34861, F511_32732, F511_04885, F511_09184, F511_43694, F511_33573, F511_28924, F511_00194, F511_18288, F511_34699, F511_23256, F511_17690, F511_44170, F511_09228, F511_38136, F511_24354, F511_19963, F511_40378, F511_00631, F511_42680, F511_09947, F511_10722,
F511_10682, F511_14036, F511_42651, F511_16801, F511_21751, F511_16337, F511_08617, F511_00575, F511_11286, F511_19698, F511_18763, F511_18353, F511_03018, F511_10491, F511_03694, F511_36403, F511_25847, F511_31285, F511_16857, F511_12601, F511_40751, F511_10662, F511_17364, F511_10007, F511_23317,
F511_35495, F511_44237, F511_14477, F511_27942, F511_21528, F511_23062, F511_18531, F511_03368, F511_04872, F511_16609, F511_39354, F511_00851, F511_01309, F511_19912, F511_39845, F511_18627, F511_15081, F511_05575, F511_10314, F511_40336, F511_16418, F511_35787, F511_26052, F511_30816, F511_20194,
F511_12759, F511_02476, F511_09591, F511_46959, F511_25228, F511_18583, F511_00272, F511_24315, F511_12623, F511_07020, F511_22310, F511_26411, F511_28062, F511_16545, F511_34053, F511_07253, F511_12926, F511_17377, F511_22970, F511_09921, F511_11602, F511_14680, F511_40499, F511_21660, F511_43174,
F511_05968, F511_03427, F511_26116, F511_20847, F511_01116, F511_06753, F511_24095, F511_19800, F511_40090, F511_14749, F511_41403, F511_10571, F511_03722, F511_12553, F511_08640, F511_38944, F511_09956, F511_23003, F511_10099, F511_13063, F511_08680, F511_18473, F511_35646, F511_38811, F511_07797,
F511_36694, F511_01153, F511_16085, F511_22158, F511_44341, F511_01580, F511_00926, F511_14107, F511_23553, F511_00436, F511_24565, F511_07884, F511_06381, F511_38422, F511_05392, F511_19916, F511_10659, F511_18393, F511_21600, F511_08685, F511_07992, F511_14940, F511_29376, F511_39757, F511_07708,
F511_31168, F511_05077, F511_14813, F511_23228, F511_01321, F511_10319, F511_17460, F511_39852, F511_22166, F511_13242, F511_33173, F511_32796, F511_20633, F511_30295, F511_19349, F511_17551, F511_13755, F511_42078, F511_32735, F511_39550, F511_24854, F511_28419, F511_32237, F511_38370, F511_07883,
F511_02839, F511_03059, F511_02535, F511_11320, F511_31844, F511_45849, F511_02510, F511_42492, F511_02082, F511_34768, F511_42482, F511_18603, F511_03739, F511_11801, F511_26490, F511_02336, F511_06917, F511_13539, F511_12295, F511_28652, F511_18500, F511_42612, F511_43922, F511_20360, F511_38317,
F511_21054, F511_44491, F511_32428, F511_20260, F511_43844, F511_07926, F511_29908, F511_36106, F511_35672, F511_21496, F511_44480, F511_31553, F511_06530, F511_14883, F511_18291, F511_45371, F511_11515, F511_17524, F511_29547, F511_01640, F511_46374, F511_39397, F511_26107, F511_02948, F511_36750,
F511_02040, F511_02618, F511_01025, F511_29629, F511_38312, F511_10738, F511_15662, F511_31689, F511_18948, F511_21249, F511_39358, F511_34132, F511_05858, F511_41257, F511_33530, F511_31629, F511_45853, F511_04038, F511_00547, F511_12771, F511_09896, F511_38598, F511_33069, F511_26738, F511_06639,
F511_07449, F511_34678, F511_02976, F511_09491, F511_26514, F511_34845, F511_12087, F511_08613, F511_12062, F511_23343, F511_25233, F511_16887, F511_11779, F511_28984, F511_23300, F511_26754, F511_23483, F511_04628, F511_10476, F511_20660, F511_09475, F511_05503, F511_26021, F511_18769, F511_21716
